A KEGG organism pathway
Organism: Wallemia mellicola (Eukaryotes > Fungi > Basidiomycetes > Wallemiomycetes)
Derived from the reference map by orthology, which does not show that the pathway is active here.
Only part of this genome's gene assignments is listed here.

Genes
  WALSEDRAFT_31612: putative heat shock protein sks2 [K03283]
  WALSEDRAFT_33018: heat shock protein 70 [K03283]
  WALSEDRAFT_61319: actin-like ATPase domain-containing protein [K03283]
  WALSEDRAFT_17300: hypothetical protein [K06063]
  WALSEDRAFT_53652: rotamase H [K09567; EC 5.2.1.8]
  WALSEDRAFT_32658: WD40 repeat-like protein [K10599; EC 2.3.2.27]
  WALSEDRAFT_46804: RNA-binding domain-containing protein [K11093]
  WALSEDRAFT_48643: LSM-domain-containing protein [K12624]
  WALSEDRAFT_68586: U6 snRNA-associated Sm-like protein LSm6 [K12625]
  WALSEDRAFT_60691: RNA processing-related protein [K12662]
  WALSEDRAFT_37478: hypothetical protein [K12733; EC 5.2.1.8]
  WALSEDRAFT_39192: P-loop containing nucleoside triphosphate hydrolase protein [K12811; EC 5.6.2.7]
  WALSEDRAFT_30985: P-loop containing nucleoside triphosphate hydrolase protein [K12812; EC 5.6.2.7]
  WALSEDRAFT_32110: putative pre-mRNA splicing factor [K12813; EC 5.6.2.6]
  WALSEDRAFT_43717: hypothetical protein [K12815; EC 5.6.2.6]
  WALSEDRAFT_59196: pre-mRNA splicing factor [K12820; EC 5.6.2.6]
  WALSEDRAFT_64533: p68 RNA helicase [K12823; EC 5.6.2.7]
  WALSEDRAFT_33406: ARM repeat-containing protein [K12828]
  WALSEDRAFT_60013: hypothetical protein [K12830]
  WALSEDRAFT_37239: putative U4/U6.U5 tri-snRNP-associated protein [K12847]
  WALSEDRAFT_33191: Sec63-domain-containing protein [K12854; EC 5.6.2.6]
  WALSEDRAFT_61060: P-loop containing nucleoside triphosphate hydrolase protein [K12858; EC 5.6.2.7]
  WALSEDRAFT_53797: 4A/4B type thioredoxin-like protein [K12859]
  WALSEDRAFT_60916: hypothetical protein [K12860]
  WALSEDRAFT_60045: hypothetical protein [K12861]
  WALSEDRAFT_55079: WD40 repeat-like protein [K12862]
  WALSEDRAFT_36157: TPR-like protein [K12867]
  WALSEDRAFT_69081: TPR-like protein [K12869]
  WALSEDRAFT_62616: hypothetical protein [K12878]
  WALSEDRAFT_59875: hypothetical protein [K12881]
  WALSEDRAFT_69673: RNA-binding domain-containing protein [K12897]
  WALSEDRAFT_59254: DEAD-domain-containing protein [K13025; EC 5.6.2.7]
  WALSEDRAFT_9064: DUF572-domain-containing protein [K28527]

Name of this pathway: Spliceosome - Wallemia mellicola
KEGG pathway wse03040
Class: Genetic Information Processing > Transcription
